Fatty Acid Metabolism in Flavobacterium fontis DSM 25660
Subsystem of EMBL GEMs Flavobacterium fontis DSM 25660, a genome-scale metabolic model of Flavobacterium fontis DSM 25660. It holds 3 reactions.
The model file names no subsystems; reactions are grouped by the subsystem or pathway that their identifiers have in BiGG, VMH, KEGG or MetaCyc, so a group may be only a fragment of its pathway.

reaction | equation | compartment | EC | gene rule | PMID
FAO10 | ATP + 9 Coenzyme A + 7 Flavin adenine dinucleotide oxidized + 8 H2O + 8 Nicotinamide adenine dinucleotide + Octadecenoate (n-C18:1) → 9 Acetyl-CoA + AMP + 7 Flavin adenine dinucleotide reduced + 8 H+ + 8 Nicotinamide adenine dinucleotide - reduced + Diphosphate | cytosol | - | - | -
Fatty acid synthase  n C140 | Dodecanoate (n-C12:0) + 3 H+ + Malonyl-CoA + 2 Nicotinamide adenine dinucleotide phosphate - reduced → CO2 + Coenzyme A + H2O + 2 Nicotinamide adenine dinucleotide phosphate + Tetradecanoate (n-C14:0) | cytosol | 2.3.1.85 | - | -
FAS200 | 3 H+ + Malonyl-CoA + 2 Nicotinamide adenine dinucleotide phosphate - reduced + Octadecanoate (n-C18:0) → CO2 + Coenzyme A + H2O + 2 Nicotinamide adenine dinucleotide phosphate + Arachidic acid | cytosol | - | - | -